Organism: Eucalyptus grandis
Source: MapMan bin assignment (MapMan 3, Phytozome 201)

Genes assigned to this bin (2):
- EUGRSUZ_G00862
- EUGRSUZ_G00867

MapMan bin: nucleotide metabolism > degradation > pyrimidine > beta-ureidopropionase
Identifier: 23.2.1.5
Parent bin: nucleotide metabolism > degradation > pyrimidine
